RNA biosynthesis > RNA polymerase II-dependent transcription > upstream transcription pausing > regulatory protein (BDR)
Amborella trichopoda, MapMan bin assignment (PLAZA 5.0)

Identifier: 15.3.7.1
Parent bin: RNA biosynthesis > RNA polymerase II-dependent transcription > upstream transcription pausing

Genes assigned to this bin (1):
- ATR0037G038
